Organism: Methylosinus trichosporium OB3b. Proteins placed by automatic annotation (unreviewed entries).

Member: glutathione gamma-glutamate hydrolase (EC 3.4.19.13); gamma-glutamyltransferase (EC 2.3.2.2). Genes: ggt (CQW49_02400, A0A2D2D5E1)
  an S-substituted glutathione + H2O = an S-substituted L-cysteinylglycine + L-glutamate [RHEA:59468]
  an N-terminal (5-L-glutamyl)-[peptide] + an alpha-amino acid = 5-L-glutamyl amino acid + an N-terminal L-alpha-aminoacyl-[peptide] [RHEA:23904]
  glutathione + H2O = L-cysteinylglycine + L-glutamate [RHEA:28807]

Pathway: glutathione metabolism (sulfur metabolism) in Methylosinus trichosporium OB3b.
